Entner-Doudoroff pathway in Marinobacterium mangrovicola

Class: Carbohydrate metabolism. Proteins placed by automatic annotation (unreviewed entries).

Member: phosphogluconate dehydratase (EC 4.2.1.12). Genes: edd (CLV83_2366, A0A4R1GGA8)
  6-phospho-D-gluconate = 2-dehydro-3-deoxy-6-phospho-D-gluconate + H2O [RHEA:17277]
